A KEGG organism pathway
Organism: Pyrococcus kukulkanii (Prokaryotes > Archaea > Methanobacteriota > Pyrococcus)
The steps and any description are KEGG's general ones. This genome's genes are matched to them by orthology.
Only part of this genome's gene assignments is listed here.

[Reactions]
* L-Aspartate => beta-Alanine. L-Aspartate <=> beta-Alanine + CO2 (R00489, EC 4.1.1.11). Catalysed by tyrosine decarboxylase / aspartate 1-decarboxylase: TQ32_05860.

The pathway described above: beta-Alanine metabolism - Pyrococcus kukulkanii
KEGG pathway pyc00410
Class: Metabolism > Metabolism of other amino acids
